UDP-N-acetyl-alpha-D-glucosamine biosynthesis in Paraeggerthella hongkongensis

Class: Nucleotide-sugar biosynthesis. Proteins placed by automatic annotation (unreviewed entries).

Sub-pathway: UDP-N-acetyl-alpha-D-glucosamine from N-acetyl-alpha-D-glucosamine 1-phosphate
Step 1 of 1: UDP-N-acetylglucosamine diphosphorylase (EC 2.7.7.23); glucosamine-1-phosphate N-acetyltransferase (EC 2.3.1.157). Genes: glmU (DMP08_06515, A0A3N0BAP6)
  N-acetyl-alpha-D-glucosamine 1-phosphate + UTP + H(+) = UDP-N-acetyl-alpha-D-glucosamine + diphosphate [RHEA:13509]
  alpha-D-glucosamine 1-phosphate + acetyl-CoA = N-acetyl-alpha-D-glucosamine 1-phosphate + CoA + H(+) [RHEA:13725]
